MapMan bin: Protein biosynthesis > ribosome biogenesis > large ribosomal subunit (LSU) > LSU processome > pre-60S ribosomal subunit nuclear assembly > assembly factor (SSF1)
Species: Zostera marina
Database: MapMan bin assignment (PLAZA 5.0)
Identifier: 17.1.2.2.1.1
Parent bin: Protein biosynthesis > ribosome biogenesis > large ribosomal subunit (LSU) > LSU processome > pre-60S ribosomal subunit nuclear assembly

Genes assigned to this bin (1):
- Zosma01g33400
